Protein homeostasis > ubiquitin-proteasome system > 26S proteasome > 20S core particle > beta-type components > component beta type-2
Oryza sativa Kitaake, MapMan bin assignment (PLAZA 5.0)

Identifier: 19.2.5.1.2.2
Parent bin: Protein homeostasis > ubiquitin-proteasome system > 26S proteasome > 20S core particle > beta-type components

Genes assigned to this bin (1):
- OsKitaake05g060500
